Organism: Rattus norvegicus (translated from human by orthology)

Regulation collected from pathway and interaction resources:
Mpg inhibits [this gene product] [SIGNOR; PMID 22613722]
A0A0G2JSI8 regulates transcription of [this gene product] [HTRIdb; PMID 20610535]
E2f4 regulates transcription of [this gene product] [HTRIdb; PMID 17531812]
Binding partners, no direction known: A6I9D8 [HINT, HPRD, HuRI, InnateDB, IntAct, Lit-BM-17; PMID 16769727, 18614045, 18715871, 19156129, 26496610, 27880917, 33961781, 9647778, 32296183, 16085932]; Mid1 [BioGRID, HINT, HPRD, HuRI, IntAct, Lit-BM-17; PMID 22194938, 11371618, 11685209, 11806752, 16434393, 22613722, 23740247, 26496610, 28548391, 29499308, 33961781, 32296183, 20092282, 21454489, 24484909]; Mid2 [HINT, HPRD, Lit-BM-17, SPIKE; PMID 11685209, 16434393, 33961781, 11806752, 16713569]; Ppp2cb [HINT, InnateDB, IntAct; PMID 19156129, 26496610, 27880917, 33961781, 35271311, 9647778]; Ppp6c [HINT, HPRD, HuRI, InnateDB, IntAct, Lit-BM-17; PMID 18186651, 24255178, 26496610, 28330616, 33961781, 9647778, 32296183, 16085932]

Target: Igbp1
Identifier: O08836
Protein name: Immunoglobulin-binding protein 1